A KEGG organism pathway
Organism: Apis florea (little honeybee) (Eukaryotes > Animals > Insects > Hymenoptera)
The steps and any description are KEGG's general ones. This genome's genes are matched to them by orthology.

Interactions and regulation (reference wiring, genes placed by orthology)
- Key: -> activation, -| inhibition, => induced expression, =| repressed expression, --- binding, -+- dissociation, ..> indirect effect, -/- lost interaction, ... state change.
- Pex1 is linked to Pex6 (relation type not given)
- Pex13 is linked to Pex14 (relation type not given)
- Pex5 is linked to Pex14 (relation type not given)

Genes
- Idh (100872803): isocitrate dehydrogenase [NADP] cytoplasmic [K00031; EC 1.1.1.42]
- LOC100863568 (100863568): indole-3-acetaldehyde oxidase isoform X1 [K00106; EC 1.17.1.4, 1.17.3.2]
- ry (100866200): LOW QUALITY PROTEIN: xanthine dehydrogenase [K00106; EC 1.17.1.4, 1.17.3.2]
- LOC100863976 (100863976): probable peroxisomal acyl-coenzyme A oxidase 1 [K00232; EC 1.3.3.6]
- LOC100870503 (100870503): peroxisomal acyl-coenzyme A oxidase 3 [K00232; EC 1.3.3.6]
- Daao1 (100867781): D-aspartate oxidase [K00272; EC 1.4.3.1]
- Phyhd1 (100868949): phytanoyl-CoA dioxygenase [K00477; EC 1.14.11.18]
- 100869365: LOW QUALITY PROTEIN: dihydroxyacetone phosphate acyltransferase [K00649; EC 2.3.1.42]
- Agps (100872281): alkyldihydroxyacetonephosphate synthase isoform X1 [K00803; EC 2.5.1.26]
- Agxt (100865312): serine--pyruvate aminotransferase, mitochondrial [K00830; EC 2.6.1.44, 2.6.1.45, 2.6.1.51]
- LOC100864626 (100864626): mevalonate kinase [K00869; EC 2.7.1.36]
- 105736752: LOW QUALITY PROTEIN: malonyl-CoA decarboxylase, mitochondrial [K01578; EC 4.1.1.9]
- Hmgcl (105736081): LOW QUALITY PROTEIN: hydroxymethylglutaryl-CoA lyase, mitochondrial [K01640; EC 4.1.3.4]
- Amacr (116413853): LOW QUALITY PROTEIN: alpha-methylacyl-CoA racemase [K01796; EC 5.1.99.4]
- 100864842: long-chain-fatty-acid--CoA ligase 1 isoform X2 [K01897; EC 6.2.1.3]
- Acsl (100871001): long-chain-fatty-acid--CoA ligase 3 isoform X1 [K01897; EC 6.2.1.3]
- Cat (100864908): LOW QUALITY PROTEIN: catalase-like [K03781; EC 1.11.1.6]
- Sod2 (100866798): superoxide dismutase [Mn], mitochondrial [K04564; EC 1.15.1.1]
- 100868898: superoxide dismutase [Cu-Zn], chloroplastic isoform X2 [K04565; EC 1.15.1.1]
- ABCD (100866208): LOW QUALITY PROTEIN: ATP-binding cassette sub-family D member [K05676; EC 7.6.2.4]
- Pmp70 (100865785): ATP-binding cassette sub-family D member 3 [K05677; EC 7.6.2.4]
- Pex2 (100863037): peroxin-2 [K06664; EC 2.3.2.27, 2.3.2.36]
- ScpX (100863215): non-specific lipid-transfer protein isoform X2 [K08764; EC 2.3.1.176]
- Prx5 (100869831): peroxiredoxin-5, mitochondrial [K11187; EC 1.11.1.24]
- Hao (100869357): hydroxyacid oxidase 1 [K11517; EC 1.1.3.15]
- Hacl (100867800): 2-hydroxyacyl-CoA lyase 1 [K12261; EC 4.1.2.63]
- Mfe2 (100863446): peroxisomal multifunctional enzyme type 2 [K12405; EC 1.1.1.-, 4.2.1.107, 4.2.1.119]
- 100870452: delta(3,5)-Delta(2,4)-dienoyl-CoA isomerase, mitochondrial isoform X1 [K12663; EC 5.3.3.21]
- 100863622: enoyl-CoA delta isomerase 3, peroxisomal-like [K13239; EC 5.3.3.8]
- Pmvk (100869553): phosphomevalonate kinase [K13273; EC 2.7.4.2]
- Prx2 (100868018): peroxiredoxin 1 [K13279; EC 1.11.1.24]
- Pex16 (100864168): peroxin-16 [K13335]
- Pex3 (100869659): peroxin-3 [K13336]
- Pex19 (100863365): peroxin-19 [K13337]
- Pex1 (100872637): peroxin-1 [K13338; EC 3.6.4.-]
- Pex6 (100865930): peroxin-6 [K13339; EC 3.6.4.-]
- Pex5 (100862970): peroxin-5 [K13342]
- Pex14 (100867949): peroxin-14 [K13343]
- Pex13 (105735023): peroxin-13 [K13344]
- Pex12 (100868044): peroxin-12 [K13345]
- Pex10 (100866434): peroxin-10 [K13346; EC 2.3.2.27]
- 100866202: peroxisomal membrane protein 2 [K13347]
- 100871375: mpv17-like protein 2 [K13348]
- Pex11ab (100866213): peroxisomal membrane protein 11B [K13352]
- Pex11c (100866558): peroxisomal membrane protein 11C [K13353]
- PMP34 (100873025): peroxisomal membrane protein PMP34 [K13354]
- 100868974: nucleoside diphosphate-linked moiety X motif 19 [K13355; EC 3.6.1.77]
- 100864688: fatty acyl-CoA reductase wat [K13356; EC 1.2.1.84]
- 100864945: putative fatty acyl-CoA reductase CG5065 [K13356; EC 1.2.1.84]
- 100865637: LOW QUALITY PROTEIN: fatty acyl-CoA reductase 1-like [K13356; EC 1.2.1.84]
- 100866504: putative fatty acyl-CoA reductase CG5065 [K13356; EC 1.2.1.84]
- 100869360: fatty acyl-CoA reductase wat-like [K13356; EC 1.2.1.84]
- 100869591: fatty acyl-CoA reductase 2 [K13356; EC 1.2.1.84]
- 100871579: putative fatty acyl-CoA reductase CG5065 isoform X1 [K13356; EC 1.2.1.84]
- FAR1 (100871698): putative fatty acyl-CoA reductase CG5065 [K13356; EC 1.2.1.84]
- 100871821: putative fatty acyl-CoA reductase CG5065 isoform X1 [K13356; EC 1.2.1.84]
- 100871941: putative fatty acyl-CoA reductase CG8306 [K13356; EC 1.2.1.84]
- 100872711: LOW QUALITY PROTEIN: fatty acyl-CoA reductase 1-like [K13356; EC 1.2.1.84]

This pathway is Peroxisome - Apis florea (little honeybee).
KEGG pathway aflr04146
Class: Cellular Processes > Transport and catabolism
